Organism: Malus domestica
Source: MapMan bin assignment (PLAZA 5.0)

Genes assigned to this bin (2):
- MD06G1184000
- MD16G1082800

MapMan bin: Coenzyme metabolism > tetrahydrofolate metabolism > tetrahydrofolate (THF) interconversions > 5-formyl-THF cycloligase
Identifier: 7.5.7.5
Parent bin: Coenzyme metabolism > tetrahydrofolate metabolism > tetrahydrofolate (THF) interconversions
